Organism: Thermosulfuriphilus ammonigenes. Proteins placed by automatic annotation (unreviewed entries).

Sub-pathway: 5-amino-1-(5-phospho-D-ribosyl)imidazole from N(2)-formyl-N(1)-(5-phospho-D-ribosyl)glycinamide
Step 1 of 2: phosphoribosylformylglycinamidine synthase (EC 6.3.5.3). Genes: purL (G4V39_10880, A0A6G7PYQ4)
  N(2)-formyl-N(1)-(5-phospho-beta-D-ribosyl)glycinamide + L-glutamine + ATP + H2O = 2-formamido-N(1)-(5-O-phospho-beta-D-ribosyl)acetamidine + L-glutamate + ADP + phosphate + H(+) [RHEA:17129]
Step 2 of 2: phosphoribosylformylglycinamidine cyclo-ligase (EC 6.3.3.1). Genes: purM (G4V39_11000, A0A6G7PYN7)
  2-formamido-N(1)-(5-O-phospho-beta-D-ribosyl)acetamidine + ATP = 5-amino-1-(5-phospho-beta-D-ribosyl)imidazole + ADP + phosphate + H(+) [RHEA:23032]

Sub-pathway: 5-amino-1-(5-phospho-D-ribosyl)imidazole-4-carboxamide from 5-amino-1-(5-phospho-D-ribosyl)imidazole-4-carboxylate
Step 1 of 2: phosphoribosylaminoimidazolesuccinocarboxamide synthase (EC 6.3.2.6). Genes: purC (G4V39_09400, A0A6G7PXT8)
  5-amino-1-(5-phospho-D-ribosyl)imidazole-4-carboxylate + L-aspartate + ATP = (2S)-2-[5-amino-1-(5-phospho-beta-D-ribosyl)imidazole-4-carboxamido]succinate + ADP + phosphate + 2 H(+) [RHEA:22628]
Step 2 of 2: adenylosuccinate lyase (EC 4.3.2.2). Genes: G4V39_06225 (A0A6G7PWU4)
  (2S)-2-[5-amino-1-(5-phospho-beta-D-ribosyl)imidazole-4-carboxamido]succinate = 5-amino-1-(5-phospho-beta-D-ribosyl)imidazole-4-carboxamide + fumarate [RHEA:23920]
  N(6)-(1,2-dicarboxyethyl)-AMP = fumarate + AMP [RHEA:16853]

Sub-pathway: N(1)-(5-phospho-D-ribosyl)glycinamide from 5-phospho-alpha-D-ribose 1-diphosphate
Step 1 of 2: amidophosphoribosyltransferase (EC 2.4.2.14). Genes: purF (G4V39_02880, A0A6G7PV17)
  5-phospho-beta-D-ribosylamine + L-glutamate + diphosphate = 5-phospho-alpha-D-ribose 1-diphosphate + L-glutamine + H2O [RHEA:14905]
Step 2 of 2: phosphoribosylamine--glycine ligase (EC 6.3.4.13); 5-(carboxyamino)imidazole ribonucleotide mutase (EC 5.4.99.18). Genes: purD (G4V39_04270, A0A6G7PVJ8)
  5-phospho-beta-D-ribosylamine + glycine + ATP = N(1)-(5-phospho-beta-D-ribosyl)glycinamide + ADP + phosphate + H(+) [RHEA:17453]
  5-carboxyamino-1-(5-phospho-D-ribosyl)imidazole + H(+) = 5-amino-1-(5-phospho-D-ribosyl)imidazole-4-carboxylate [RHEA:13193]

Pathway: IMP biosynthesis via de novo pathway (purine metabolism) in Thermosulfuriphilus ammonigenes.
